Organism: Davidia involucrata
Source: MapMan bin assignment (PLAZA 5.0)

Genes assigned to this bin (1):
- Dinv12067

MapMan bin: Vesicle trafficking > Golgi-ER retrograde trafficking > protein cargo receptor activities > cargo receptor (ERV-B)
Identifier: 22.2.2.2
Parent bin: Vesicle trafficking > Golgi-ER retrograde trafficking > protein cargo receptor activities
